Selenocysteinyl-tRNA(Sec) biosynthesis in Aythya fuligula

Class: Aminoacyl-tRNA biosynthesis. Proteins placed by automatic annotation (unreviewed entries).

Sub-pathway: selenocysteinyl-tRNA(Sec) from L-seryl-tRNA(Sec) (archaeal/eukaryal route)
Step 2 of 2: O-phospho-L-seryl-tRNA(Sec):L-selenocysteinyl-tRNA synthase (EC 2.9.1.2). Genes: SEPSECS (A0A6J3CWH1)
  O-phospho-L-seryl-tRNA(Sec) + selenophosphate + H2O = L-selenocysteinyl-tRNA(Sec) + 2 phosphate [RHEA:25041]
